Organism: Populus trichocarpa
Source: MapMan bin assignment (PLAZA 5.0)

Genes assigned to this bin (4):
- LOC7474227 (mitogen-activated protein kinase kinase kinase NPK1)
- LOC7493681 (mitogen-activated protein kinase kinase kinase NPK1)
- LOC7473295 (mitogen-activated protein kinase kinase kinase ANP1)
- LOC18098788 (mitogen-activated protein kinase kinase kinase 2)

MapMan bin: Cell cycle organisation > cytokinesis > phragmoplast disassembly > NACK-PQR signalling pathway > MAPKK-kinase (NPK/ANP)
Identifier: 13.4.4.1.2
Parent bin: Cell cycle organisation > cytokinesis > phragmoplast disassembly > NACK-PQR signalling pathway
